# Phytohormone action > abscisic acid > perception and signalling > receptor activities > regulatory phosphatase positive regulator (EAR1)

Organism: Brachypodium distachyon
Source: MapMan bin assignment (PLAZA 5.0)

Genes assigned to this bin (1):
- LOC100826694 (protein FAF-like, chloroplastic)

Identifier: 11.1.2.1.3
Parent bin: Phytohormone action > abscisic acid > perception and signalling > receptor activities
